Pathway: Porphyrin metabolism - Paracoccus contaminans
KEGG pathway pcon00860
Organism: Paracoccus contaminans (Prokaryotes > Bacteria > Alphaproteobacteria > Paracoccus)
The steps and any description are KEGG's general ones. This genome's genes are matched to them by orthology.
Class: Metabolism > Metabolism of cofactors and vitamins

Porphyrins are a group of chemical compounds with the backbone ring structure consisting of four linked pyrrole units. Metal complexes of porphyrins, as well as those of corrinoids with the one-carbon shorter ring structure, play important biological roles. They include iron-containing heme, magnesium-containing chlorophyll, nickel-containing coenzyme F430 and cobalt-containing cobamide (such as vitamin B12 coenzyme) as shown in this map.

Cobalamin biosynthesis, cobyrinate a,c-diamide => cobalamin (module M00122, complete in this genome)
(1) Cob(II)yrinate a,c diamide => Adenosyl cobyrinate a,c diamide. 2 ATP + 2 Cob(II)yrinate a,c diamide + [Reduced NADPH---hemoprotein reductase] <=> 2 Triphosphate + 2 Adenosyl cobyrinate a,c diamide + [Oxidized NADPH---hemoprotein reductase] (R12184, EC 2.5.1.17). Catalysed by cob(I)alamin adenosyltransferase: B0A89_07445; cob(I)alamin adenosyltransferase: B0A89_04405.
(2) Adenosyl cobyrinate a,c diamide => Adenosyl cobyrinate hexaamide. Adenosyl cobyrinate a,c diamide + 4 L-Glutamine + 4 ATP + 4 H2O <=> Adenosyl cobyrinate hexaamide + 4 L-Glutamate + 4 Orthophosphate + 4 ADP (R05225, EC 6.3.5.10). Catalysed by adenosylcobyric acid synthase: B0A89_04375.
(3) Adenosyl cobyrinate hexaamide => Adenosyl cobinamide. ATP + Adenosyl cobyrinate hexaamide + (R)-1-Aminopropan-2-ol <=> ADP + Orthophosphate + Adenosyl cobinamide (R07302, EC 6.3.1.10). Catalysed by cobalamin biosynthesis protein CobC: B0A89_04380; adenosylcobinamide-phosphate synthase: B0A89_04385.
(4) Adenosyl cobinamide => Adenosyl cobinamide phosphate. Adenosyl cobinamide + ATP <=> Adenosyl cobinamide phosphate + ADP (R05221, EC 2.7.1.156). Catalysed by adenosylcobinamide kinase / adenosylcobinamide-phosphate guanylyltransferase: B0A89_04480. Alternatively: Adenosyl cobinamide + GTP <=> Adenosyl cobinamide phosphate + GDP (R06558, EC 2.7.1.156). Catalysed by adenosylcobinamide kinase / adenosylcobinamide-phosphate guanylyltransferase: B0A89_04480.
* Alternative to steps 3-4: Adenosyl cobyrinate hexaamide => Adenosyl cobinamide phosphate. Adenosyl cobyrinate hexaamide + D-1-Aminopropan-2-ol O-phosphate + ATP <=> Adenosyl cobinamide phosphate + ADP + Orthophosphate (R06529, EC 6.3.1.10). Catalysed by cobalamin biosynthesis protein CobC: B0A89_04380; adenosylcobinamide-phosphate synthase: B0A89_04385.
(5) Adenosyl cobinamide phosphate => Adenosine-GDP-cobinamide. Adenosyl cobinamide phosphate + GTP <=> Adenosine-GDP-cobinamide + Diphosphate (R05222, EC 2.7.7.62). Catalysed by adenosylcobinamide kinase / adenosylcobinamide-phosphate guanylyltransferase: B0A89_04480.
(6) New starting compound: Dimethylbenzimidazole => N1-(5-Phospho-alpha-D-ribosyl)-5,6-dimethylbenzimidazole. Nicotinate D-ribonucleotide + Dimethylbenzimidazole <=> Nicotinate + N1-(5-Phospho-alpha-D-ribosyl)-5,6-dimethylbenzimidazole + H+ (R04148, EC 2.4.2.21). Catalysed by nicotinate-nucleotide--dimethylbenzimidazole phosphoribosyltransferase: B0A89_04485.
(7) N1-(5-Phospho-alpha-D-ribosyl)-5,6-dimethylbenzimidazole => alpha-Ribazole. N1-(5-Phospho-alpha-D-ribosyl)-5,6-dimethylbenzimidazole + H2O <=> alpha-Ribazole + Orthophosphate (R04594, EC 3.1.3.73). Catalysed by alpha-ribazole phosphatase: B0A89_04025.
(8) Adenosine-GDP-cobinamide + alpha-Ribazole => Cobamide coenzyme. Cobamide coenzyme + GMP <=> Adenosine-GDP-cobinamide + alpha-Ribazole (R05223, EC 2.7.8.26). Catalysed by adenosylcobinamide-GDP ribazoletransferase: B0A89_04490.

Cobalamin biosynthesis, aerobic, uroporphyrinogen III => precorrin 2 => cobyrinate a,c-diamide (module M00925, partly present)
(1) Uroporphyrinogen III => Precorrin 2. 2 S-Adenosyl-L-methionine + Uroporphyrinogen III <=> 2 S-Adenosyl-L-homocysteine + Precorrin 2 (R03194, EC 2.1.1.107). Catalysed by uroporphyrin-III C-methyltransferase: B0A89_10200.
(2) Precorrin 2 => Precorrin 3A. S-Adenosyl-L-methionine + Precorrin 2 <=> S-Adenosyl-L-homocysteine + Precorrin 3A + H+ (R03948, EC 2.1.1.130). Catalysed by precorrin-2/cobalt-factor-2 C20-methyltransferase: B0A89_04435.
(3) Precorrin 3A => Precorrin 3B. Precorrin 3A + Oxygen + NADH + H+ <=> Precorrin 3B + NAD+ + H2O (R05217, EC 1.14.13.83). Catalysed by precorrin-3B synthase: B0A89_04425.
(4) Precorrin 3B => Precorrin 4. S-Adenosyl-L-methionine + Precorrin 3B <=> S-Adenosyl-L-homocysteine + Precorrin 4 (R05180, EC 2.1.1.131). Catalysed by precorrin-3B C17-methyltransferase / cobalt-factor III methyltransferase: B0A89_04440.
(5) Precorrin 4 => Precorrin 5. S-Adenosyl-L-methionine + Precorrin 4 <=> S-Adenosyl-L-homocysteine + Precorrin 5 (R05181, EC 2.1.1.133). Catalysed by precorrin-4/cobalt-precorrin-4 C11-methyltransferase: B0A89_04460.
(6) Precorrin 5 => Precorrin 6X. Precorrin 6X + Acetate + S-Adenosyl-L-homocysteine <=> Precorrin 5 + S-Adenosyl-L-methionine + H2O (R05219, EC 2.1.1.152). Catalysed by precorrin-6A synthase: B0A89_04470.
(7) Precorrin 6X => Precorrin 6Y. Precorrin 6Y + NADP+ <=> Precorrin 6X + NADPH + H+ (R05150, EC 1.3.1.54). Catalysed by precorrin-6A/cobalt-precorrin-6A reductase: B0A89_04445.
(8) Precorrin 6Y => Precorrin 8X. Reaction R05149. No gene is listed for this step.
(9) Precorrin 8X <=> Hydrogenobyrinate (R05177, EC 5.4.99.61). Catalysed by precorrin-8X/cobalt-precorrin-8 methylmutase: cobH (B0A89_04430).
(10) Hydrogenobyrinate => Hydrogenobyrinate a,c diamide. Hydrogenobyrinate + 2 L-Glutamine + 2 ATP + 2 H2O <=> Hydrogenobyrinate a,c diamide + 2 Orthophosphate + 2 L-Glutamate + 2 ADP (R05224, EC 6.3.5.9). Catalysed by cobyrinic acid a,c-diamide synthase: B0A89_04465.
(11) Hydrogenobyrinate a,c diamide => Cob(II)yrinate a,c diamide. Hydrogenobyrinate a,c diamide + Cobalt ion + ATP + H2O <=> Cob(II)yrinate a,c diamide + Orthophosphate + ADP + H+ (R05227, EC 6.6.1.2). Catalysed by cobaltochelatase CobN: B0A89_04420; cobaltochelatase CobS: B0A89_00285; cobaltochelatase CobT: B0A89_00260.

Heme biosynthesis, plants and bacteria, glutamate => heme (module M00121, partly present)
(1) L-Glutamate => L-Glutamyl-tRNA(Glu). tRNA(Glu) + L-Glutamate + ATP <=> L-Glutamyl-tRNA(Glu) + Diphosphate + AMP (R05578, EC 6.1.1.17). Catalysed by glutamyl-tRNA synthetase: B0A89_03340, B0A89_12240.
(2) L-Glutamyl-tRNA(Glu) => (S)-4-Amino-5-oxopentanoate. Reaction R04109. No gene is listed for this step.
(3) (S)-4-Amino-5-oxopentanoate => 5-Aminolevulinate. Reaction R02272. No gene is listed for this step.
(4) 5-Aminolevulinate => Porphobilinogen. 2 5-Aminolevulinate <=> Porphobilinogen + 2 H2O (R00036, EC 4.2.1.24). Catalysed by porphobilinogen synthase: B0A89_13805.
(5) Porphobilinogen => Hydroxymethylbilane. 4 Porphobilinogen + H2O <=> Hydroxymethylbilane + 4 Ammonia (R00084, EC 2.5.1.61). Catalysed by hydroxymethylbilane synthase: B0A89_01175.
(6) Hydroxymethylbilane => Uroporphyrinogen III. Hydroxymethylbilane <=> Uroporphyrinogen III + H2O (R03165, EC 4.2.1.75). Catalysed by uroporphyrinogen-III synthase: B0A89_03180.
(7) Uroporphyrinogen III => Coproporphyrinogen III. Uroporphyrinogen III <=> Coproporphyrinogen III + 4 CO2 (R03197, EC 4.1.1.37). Catalysed by uroporphyrinogen decarboxylase: B0A89_01180.
(8) Coproporphyrinogen III => Protoporphyrinogen IX. Coproporphyrinogen III + Oxygen <=> Protoporphyrinogen IX + 2 CO2 + 2 H2O (R03220, EC 1.3.3.3). Catalysed by coproporphyrinogen III oxidase: B0A89_01190. Alternatively: Coproporphyrinogen III + 2 S-Adenosyl-L-methionine <=> Protoporphyrinogen IX + 2 CO2 + 2 L-Methionine + 2 5'-Deoxyadenosine (R06895, EC 1.3.98.3). Catalysed by oxygen-independent coproporphyrinogen III oxidase: B0A89_01265.
(9) Protoporphyrinogen IX => Protoporphyrin. Protoporphyrinogen IX + 3 Acceptor <=> Protoporphyrin + 3 Reduced acceptor (R12605, EC 1.3.99.-). Catalysed by protoporphyrinogen IX oxidase: B0A89_05745.
(10) Protoporphyrin => Heme. Protoporphyrin + Fe2+ <=> Heme + 2 H+ (R00310, EC 4.98.1.1). Catalysed by protoporphyrin/coproporphyrin ferrochelatase: B0A89_02900.

Cobalamin biosynthesis, anaerobic, uroporphyrinogen III => sirohydrochlorin => cobyrinate a,c-diamide (module M00924, partly present)
(1) Uroporphyrinogen III => Precorrin 2. Reaction R03194 (B0A89_10200), as in step 1 of module M00925.
(2) Precorrin 2 => Sirohydrochlorin. Reaction R03947. No gene is listed for this step.
(3) Sirohydrochlorin => Cobalt-sirohydrochlorin. Reaction R05807. No gene is listed for this step.
(4) Cobalt-sirohydrochlorin => Cobalt-factor III. Cobalt-sirohydrochlorin + S-Adenosyl-L-methionine <=> Cobalt-factor III + S-Adenosyl-L-homocysteine (R05808, EC 2.1.1.151). Catalysed by precorrin-2/cobalt-factor-2 C20-methyltransferase: B0A89_04435.
(5) Cobalt-factor III => Cobalt-precorrin 4. S-Adenosyl-L-methionine + Cobalt-factor III + Reduced acceptor <=> S-Adenosyl-L-homocysteine + Cobalt-precorrin 4 + Acceptor (R11580, EC 2.1.1.272). Catalysed by precorrin-3B C17-methyltransferase / cobalt-factor III methyltransferase: B0A89_04440.
(6) Cobalt-precorrin 4 => Cobalt-precorrin 5A. Cobalt-precorrin 4 + S-Adenosyl-L-methionine <=> Cobalt-precorrin 5A + S-Adenosyl-L-homocysteine (R05810, EC 2.1.1.271). Catalysed by precorrin-4/cobalt-precorrin-4 C11-methyltransferase: B0A89_04460.
(7) Cobalt-precorrin 5A => Cobalt-precorrin 5B. Cobalt-precorrin 5A + H2O <=> Cobalt-precorrin 5B + Acetaldehyde (R07772, EC 3.7.1.12). Catalysed by cobalt-precorrin 5A hydrolase: B0A89_04455.
(8) Cobalt-precorrin 5B => Cobalt-precorrin 6. Reaction R07773. No gene is listed for this step.
(9) Cobalt-precorrin 6 => Cobalt-dihydro-precorrin 6. Cobalt-precorrin 6 + NADH + H+ <=> Cobalt-dihydro-precorrin 6 + NAD+ (R05812, EC 1.3.1.106). Catalysed by precorrin-6A/cobalt-precorrin-6A reductase: B0A89_04445.
(10) Cobalt-dihydro-precorrin 6 => Cobalt-precorrin 7. Reaction R07774. No gene is listed for this step.
(11) Cobalt-precorrin 7 => Cobalt-precorrin 8. Reaction R07775. No gene is listed for this step.
(12) Cobalt-precorrin 8 <=> Cobyrinate (R05814, EC 5.4.99.60). Catalysed by precorrin-8X/cobalt-precorrin-8 methylmutase: cobH.
(13) Cobyrinate => Cob(II)yrinate a,c diamide. Cobyrinate + 2 L-Glutamine + 2 ATP + 2 H2O <=> Cob(II)yrinate a,c diamide + 2 L-Glutamate + 2 ADP + 2 Orthophosphate (R05815, EC 6.3.5.11). Catalysed by cobyrinic acid a,c-diamide synthase: B0A89_04465.

Further reactions
* Coproporphyrin III => Fe-coproporphyrin III. Fe-coproporphyrin III + 2 H+ <=> Coproporphyrin III + Fe2+ (R11329, EC 4.99.1.9). Catalysed by protoporphyrin/coproporphyrin ferrochelatase: B0A89_02900.
* Glycine => 5-Aminolevulinate. Succinyl-CoA + Glycine <=> 5-Aminolevulinate + CoA + CO2 (R00830, EC 2.3.1.37). Catalysed by 5-aminolevulinate synthase: B0A89_01865.
* Cob(I)yrinate a,c diamide => Adenosyl cobyrinate a,c diamide. Cob(I)yrinate a,c diamide + ATP <=> Adenosyl cobyrinate a,c diamide + Triphosphate (R05220, EC 2.5.1.17). Catalysed by cob(I)alamin adenosyltransferase: B0A89_07445; cob(I)alamin adenosyltransferase: B0A89_04405.
* Uroporphyrinogen I => Coproporphyrinogen I. Uroporphyrinogen I <=> Coproporphyrinogen I + 4 CO2 (R04972, EC 4.1.1.37). Catalysed by uroporphyrinogen decarboxylase: B0A89_01180.
* Heme => Heme O. Heme + H2O + trans,trans-Farnesyl diphosphate <=> Heme O + Diphosphate (R07411, EC 2.5.1.141). Catalysed by heme o synthase: B0A89_09060.
* Heme => Biliverdin-IX-delta + Fe2+. Heme + 3 Reduced acceptor + 3 Oxygen <=> Biliverdin-IX-delta + CO + Fe2+ + 3 Acceptor + 3 H2O (R11816, EC 1.14.99.58). Catalysed by heme oxygenase (biliverdin-IX-beta and delta-forming): B0A89_12015.
* Heme => Biliverdin-IX-beta + Fe2+. Heme + 3 Reduced acceptor + 3 Oxygen <=> Biliverdin-IX-beta + CO + Fe2+ + 3 Acceptor + 3 H2O (R11817, EC 1.14.99.58). Catalysed by heme oxygenase (biliverdin-IX-beta and delta-forming): B0A89_12015.
* Cob(I)alamin => Cobamide coenzyme. ATP + Cob(I)alamin <=> Triphosphate + Cobamide coenzyme (R01492, EC 2.5.1.17). Catalysed by cob(I)alamin adenosyltransferase: B0A89_07445; cob(I)alamin adenosyltransferase: B0A89_04405.
* Cobinamide => Adenosyl cobinamide. ATP + Cobinamide <=> Triphosphate + Adenosyl cobinamide (R07268, EC 2.5.1.17). Catalysed by cob(I)alamin adenosyltransferase: B0A89_07445; cob(I)alamin adenosyltransferase: B0A89_04405.

Compounds on the reference map, across all species
L-Glutamate; Heme; Glycine; L-Threonine; Cobamide coenzyme; 5-Aminolevulinate; Bilirubin; Biliverdin; Cytochrome c; Cob(II)alamin; Siroheme; Cob(I)alamin; Porphobilinogen; Aquacob(III)alamin; Hydroxymethylbilane; Uroporphyrinogen III; Protoporphyrinogen IX; Hemoglobin; Chlorophyllide; Protoporphyrin; Precorrin 2; Uroporphyrin III; 4,5-Dioxopentanoate; Cyanocobalamin; Protochlorophyllide; L-Glutamyl-tRNA(Glu); Transferrin[Fe(II)]2; Dimethylbenzimidazole; Transferrin[Fe(III)]2; (R)-1-Aminopropan-2-ol; Coproporphyrinogen III; Aminoimidazole ribotide; Magnesium protoporphyrin; (S)-4-Amino-5-oxopentanoate; D-1-Aminopropan-2-ol O-phosphate; Magnesium protoporphyrin monomethyl ester; N1-(5-Phospho-alpha-D-ribosyl)-5,6-dimethylbenzimidazole; Chlorophyll a; Chlorophyll b; Uroporphyrinogen I; Uroporphyrin I; Coproporphyrinogen I; Coproporphyrin I; Coproporphyrin III; Precorrin 3A; Cobyrinate; Cobinamide; alpha-Ribazole; Coenzyme F430; Sirohydrochlorin; Apoferritin; Apotransferrin; Oxyhemoglobin; Myoglobin; Cytochrome a; Catalase; Peroxidase; (3Z)-Phycocyanobilin; Bilirubin beta-diglucuronide; L-Urobilinogen; I-Urobilinogen; D-Urobilinogen; L-Urobilin; Urobilin; D-Urobilin; Pheophytin a; Bacteriopheophytin; (3Z)-Phycoerythrobilin; (3Z)-Phytochromobilin; Precorrin 6Y; Precorrin 6X; Hydrogenobyrinate; Precorrin 3B; Precorrin 4; Precorrin 8X; Precorrin 5; Hydrogenobyrinate a,c diamide; Cob(II)yrinate a,c diamide; Cob(I)yrinate a,c diamide; Adenosyl cobyrinate a,c diamide; Adenosyl cobyrinate hexaamide; Adenosyl cobinamide; Adenosyl cobinamide phosphate; Adenosine-GDP-cobinamide; Bacteriochlorophyll a; Bacteriochlorophyll b; Cobalt-sirohydrochlorin; Cobalt-precorrin 4; Cobalt-precorrin 6; Cobalt-dihydro-precorrin 6; Cobalt-precorrin 8; 15,16-Dihydrobiliverdin; 13(1)-Hydroxy-magnesium-protoporphyrin IX 13-monomethyl ester; 13(1)-Oxo-magnesium-protoporphyrin IX 13-monomethyl ester; Divinylprotochlorophyllide; Divinyl chlorophyllide a; Divinylchlorophyll a; Zn-Bacteriochlorophyll a; L-Threonine O-3-phosphate; Fe2+; Fe3+; Heme A; Heme O; Cobalt-precorrin 5A; Cobalt-precorrin 5B; Cobalt-precorrin 7; 7(1)-Hydroxychlorophyllide a; Chlorophyllide b; Cobalt-factor III; Pheophorbide a; Red chlorophyll catabolite; Pyropheophorbide a; Primary fluorescent chlorophyll catabolite; 7(1)-Hydroxychlorophyll a; 3-Vinylbacteriochlorophyllide a; 3-Hydroxyethylbacteriochlorophyllide a; 3-Hydroxyethylchlorophyllide a; Bacteriochlorophyllide a; Bacteriochlorophyllide b; 8-Ethyl-12-methyl-3-vinylbacteriochlorophyllide d; Bacteriochlorophyllide d; Bacteriochlorophyllide c; Bacteriochlorophyll d; Bacteriochlorophyll c; Ferritin; 5-Oxo-delta-bilirubin; Geranylgeranyl bacteriochlorophyllide a; Fe-coproporphyrin III; 8,12-Diethyl-3-vinylbacteriochlorophyllide d; 12-Ethyl-8-propyl-3-vinylbacteriochlorophyllide d; 12-Ethyl-8-isobutyl-3-vinylbacteriochlorophyllide d; 8-Ethyl-12-methylbacteriochlorophyllide d; 8,12-Diethylbacteriochlorophyllide d; 12-Ethyl-8-propylbacteriochlorophyllide d; 12-Ethyl-8-isobutylbacteriochlorophyllide d; Geranylgeranyl bacteriochlorophyllide b; Nickel-sirohydrochlorin; Nickel-sirohydrochlorin a,c-diamide; 15,17(3)-Seco-F430-17(3)-acid; Bacteriochlorophyllide e; Biliverdin-IX-delta; Biliverdin-IX-beta; 5-Hydroxybenzimidazole; 12,18-Didecarboxysiroheme; Dihydro-heme d1; Heme d1; 5-Methoxybenzimidazole; 5-Methoxy-6-methylbenzimidazole

Modules complete in this genome
* Cobalamin biosynthesis, cobyrinate a,c-diamide => cobalamin (M00122)

Related pathways
* Purine metabolism; Alanine, aspartate and glutamate metabolism; Glycine, serine and threonine metabolism; Riboflavin metabolism
